Ribosome-associated quality control

Organism: Drosophila melanogaster
Source: Reactome R-DME-9948299; GO: rescue of stalled cytosolic ribosome (GO:0072344)

Inferred computationally, by protein orthology, from the curated human pathway; names of forms and residue numbers follow that pathway's proteins.

Part of: Translation
Contains the pathways:
- ZNF598 and the Ribosome-associated Quality Trigger (RQT) complex dissociate a ribosome stalled on a no-go mRNA
- PELO:HBS1L and ABCE1 dissociate a ribosome on a non-stop mRNA
- Ribosome Quality Control (RQC) complex extracts and degrades nascent peptide

PMID: 23479637, 36804914, 23031510, 30609991, 39661518, 36660423, 28715909, 25349383, 28223409, 26943317, 29632312, 30675527, 40169231, 20947765, 24581494, 38949989, 37676773, 28718767, 25578875, 36825201, 23667253, 28132843, 35452614, 10811609, 20835226, 23685075, 25132172, 28525741, 28751611, 30244831, 36736315, 28685749, 33909987, 21448132, 33406423, 34590243, 32099016, 23178123, 31189955, 28065601, 32657267, 38366554, 31836717, 28298488, 31011209, 36801861, 32744497, 30293783, 32579943, 22358840, 32011234, 22503425, 31981475, 23358411, 36302773, 37120596, 28757607, 36627279, 32569528, 32726578, 25554787

Members (sub-pathways included) (128): CG11414, CG11710, CG2701, Clbn, Cul2, EloB, EloC, HBS1, Ltn1, Nulp1, Prosalpha1, Prosalpha2, Prosalpha3, Prosalpha4, Prosalpha4T1, Prosalpha4T2, Prosalpha5, Prosalpha6, Prosalpha7, Prosbeta1, Prosbeta2, Prosbeta3, Prosbeta4, Prosbeta5, Prosbeta7, Roc1a, RpL10, RpL10Ab, RpL11, RpL12, RpL13, RpL13A, RpL14, RpL15, RpL17, RpL18, RpL18A, RpL19, RpL21, RpL22, RpL22-like, RpL23, RpL23A, RpL24, RpL26, RpL27, RpL27A, RpL28, RpL29, RpL3, RpL30, RpL31, RpL32, RpL35, RpL35A, RpL36, RpL36A, RpL37-1, RpL38, RpL39, RpL4, RpL40, RpL5, RpL6, RpL7, RpL7A, RpL8, RpL9, RpLP0, RpLP1, RpLP2, RpS10b, RpS11, RpS12, RpS13, RpS14a, RpS14b, RpS15, RpS15Aa, RpS16, RpS17, RpS18, RpS19a, RpS2, RpS20, RpS21, RpS23, RpS24, RpS25, RpS26, RpS27, RpS27A, RpS28b, RpS29, RpS3, RpS3A, RpS4, RpS5a, RpS5b, RpS6, RpS7, RpS8, RpS9, Rpn1, Rpn11, Rpn12, Rpn13, Rpn2, Rpn3, Rpn5, Rpn6, Rpn7, Rpn8, Rpn9, Rpt1, Rpt2, Rpt3, Rpt4, Rpt5, Rpt6, Ubi-p5E, Ubi-p63E, eff, obe, pelo, pix, slim, sta